Target: Ankrd23
Organism: Rattus norvegicus (translated from human by orthology)
Evidence: text mining, prediction, high-throughput screens or automatic expansion of pathway diagrams; not curated as such by hand
Identifier: A0A8I6B0D0

Text-mined or predicted regulation:
1. Transcription factors without a cited paper, each regulates transcription of Ankrd23: A0A8I5ZMQ8, Esr1, Foxa1, Tfap2c [PAZAR, DoRothEA confidence D]; Irf3 [ARACNe-GTEx, ReMap, DoRothEA confidence C]; Mnt [ReMap, DoRothEA confidence D]